A KEGG organism pathway
Organism: Thermococcus peptonophilus (Prokaryotes > Archaea > Methanobacteriota > Thermococcus)
Genes are placed on KEGG's reference pathway by orthology. The organism may not use every step.
Only part of this genome's gene assignments is listed here.

Reactions
  1D-myo-Inositol 3-phosphate => myo-Inositol. 1D-myo-Inositol 3-phosphate + H2O <=> myo-Inositol + Orthophosphate (R01187, EC 3.1.3.25). Catalysed by myo-inositol-1(or 4)-monophosphatase: A0127_01145.
  Inositol 1-phosphate => myo-Inositol. Inositol 1-phosphate + H2O <=> myo-Inositol + Orthophosphate (R01185, EC 3.1.3.25). Catalysed by myo-inositol-1(or 4)-monophosphatase: A0127_01145.
  Glycerone phosphate => D-Glyceraldehyde 3-phosphate. D-Glyceraldehyde 3-phosphate <=> Glycerone phosphate (R01015, EC 5.3.1.1). Catalysed by triosephosphate isomerase (TIM): A0127_05580.
  1D-myo-Inositol 3-phosphate => CDP-1L-myo-inositol. CTP + 1D-myo-Inositol 3-phosphate <=> Diphosphate + CDP-1L-myo-inositol (R09669, EC 2.7.7.74). Catalysed by 1L-myo-inositol 1-phosphate cytidylyltransferase / CDP-L-myo-inositol myo-inositolphosphotransferase: A0127_03970.
  CDP-1L-myo-inositol + 1D-myo-Inositol 3-phosphate => Bis(1L-myo-inositol)-3,1'-phosphate 1-phosphate. CDP-1L-myo-inositol + 1D-myo-Inositol 3-phosphate <=> CMP + Bis(1L-myo-inositol)-3,1'-phosphate 1-phosphate (R09670, EC 2.7.8.34). Catalysed by 1L-myo-inositol 1-phosphate cytidylyltransferase / CDP-L-myo-inositol myo-inositolphosphotransferase: A0127_03970.
  myo-Inositol 4-phosphate => myo-Inositol. myo-Inositol 4-phosphate + H2O <=> myo-Inositol + Orthophosphate (R01186, EC 3.1.3.25). Catalysed by myo-inositol-1(or 4)-monophosphatase: A0127_01145.
  D-Glucose 6-phosphate <=> 1D-myo-Inositol 3-phosphate (R07324, EC 5.5.1.4). Catalysed by myo-inositol-1-phosphate synthase: A0127_03975.

The pathway described above: Inositol phosphate metabolism - Thermococcus peptonophilus
KEGG pathway tpep00562
Class: Metabolism > Carbohydrate metabolism
